Glutathione metabolism - Sorangium sp. So ce836
KEGG pathway sorg00480
Organism: Sorangium sp. So ce836 (Prokaryotes > Bacteria > Myxococcota > Sorangium)
Genes are placed on KEGG's reference pathway by orthology. The organism may not use every step.
Only part of this genome's gene assignments is listed here.
Class: Metabolism > Metabolism of other amino acids

Reactions
* gamma-L-Glutamyl-L-cysteine => Glutathione. ATP + gamma-L-Glutamyl-L-cysteine + Glycine <=> ADP + Orthophosphate + Glutathione (R00497, EC 6.3.2.3). Catalysed by glutathione synthase: gshB (NQZ70_08922).
* NADPH + Glutathione disulfide => NADP+ + Glutathione. 2 Glutathione + NADP+ <=> Glutathione disulfide + NADPH + H+ (R00115, EC 1.8.1.7). Catalysed by glutathione reductase (NADPH): garB (NQZ70_08009).
* Glutathione => Cys-Gly + L-Glutamate. Glutathione + H2O <=> Cys-Gly + L-Glutamate (R00494, EC 3.4.19.13). Catalysed by gamma-glutamyltranspeptidase / glutathione hydrolase: NQZ70_01758, ggt_1 (NQZ70_09819), ggt_2 (NQZ70_10089).
* Cys-Gly => Glycine + L-Cysteine. Cys-Gly + H2O <=> L-Cysteine + Glycine (R00899, EC 3.4.11.1). Catalysed by leucyl aminopeptidase: pepA_1 (NQZ70_03211), pepA_2 (NQZ70_03551).
* Glutathione + L-Amino acid => (5-L-Glutamyl)-L-amino acid + Cys-Gly. Glutathione + L-Amino acid <=> Cys-Gly + (5-L-Glutamyl)-L-amino acid (R01262, EC 2.3.2.2). Catalysed by gamma-glutamyltranspeptidase / glutathione hydrolase: NQZ70_01758, ggt_1, ggt_2.
* R-S-Glutathione => R-S-Cysteinylglycine + L-Glutamate. R-S-Glutathione + H2O <=> R-S-Cysteinylglycine + L-Glutamate (R03916, EC 2.3.2.2). Catalysed by gamma-glutamyltranspeptidase / glutathione hydrolase: NQZ70_01758, ggt_1, ggt_2.
* R-S-Cysteinylglycine => S-Substituted L-cysteine + Glycine. R-S-Cysteinylglycine + H2O <=> S-Substituted L-cysteine + Glycine (R04951, EC 3.4.11.1). Catalysed by leucyl aminopeptidase: pepA_1, pepA_2.
* Glutathione <=> Cys-Gly + 5-Oxoproline (R11861, EC 4.3.2.7). Catalysed by glutathione-specific gamma-glutamylcyclotransferase: chaC (NQZ70_04670).
* Glutathione => Glutathione disulfide. 2 Glutathione + ROOH <=> Glutathione disulfide + H2O + ROH (R12578, EC 1.11.1.27). Catalysed by glutathione-dependent peroxiredoxin: pgdX (NQZ70_01381).
* NADP+ => NADPH. Isocitrate + NADP+ <=> 2-Oxoglutarate + CO2 + NADPH + H+ (R00267, EC 1.1.1.42). Catalysed by isocitrate dehydrogenase: icd_1 (NQZ70_01533).
* NADP+ => NADPH. beta-D-Glucose 6-phosphate + NADP+ <=> D-Glucono-1,5-lactone 6-phosphate + NADPH + H+ (R02736, EC 1.1.1.363, 1.1.1.49). Catalysed by glucose-6-phosphate 1-dehydrogenase: zwf2 (NQZ70_05560).
* Putrescine => Spermidine. S-Adenosylmethioninamine + Putrescine <=> 5'-Methylthioadenosine + Spermidine (R01920, EC 2.5.1.16). Catalysed by spermidine synthase: speE_2 (NQZ70_03570).
* Cadaverine => Aminopropylcadaverine. S-Adenosylmethioninamine + Cadaverine <=> 5'-Methylthioadenosine + Aminopropylcadaverine (R08359, EC 2.5.1.16). Catalysed by spermidine synthase: speE_2.
